Threonine and Lysine Metabolism in Bradyrhizobium valentinum LmjM3
Subsystem of EMBL GEMs Bradyrhizobium valentinum LmjM3, a genome-scale metabolic model of Bradyrhizobium valentinum LmjM3. It holds 13 reactions and 24 genes.
The model file names no subsystems; reactions are grouped by the subsystem or pathway that their identifiers have in BiGG, VMH, KEGG or MetaCyc, so a group may be only a fragment of its pathway.

reaction | equation | compartment | EC | gene rule | PMID
Aspartate kinase | L-Aspartate + ATP ⇌ 4-Phospho-L-aspartate + ADP | cytosol | 2.7.2.4 | WP_057848952.1 or WP_057854934.1 | -
Aspartate-semialdehyde dehydrogenase | L-Aspartate 4-semialdehyde + NADP+ + Phosphate ⇌ 4-Phospho-L-aspartate + H+ + NADPH | cytosol | 1.2.1.11 | WP_057855434.1 | -
L-allo-threonine dehydrogenase | L-Allo-threonine + NADP+ ⇌ L-2-Amino-3-oxobutanoate + H+ + NADPH | cytosol | 1.1.1.381 | WP_057849600.1 or WP_057852126.1 or WP_057855413.1 | -
Homoserine dehydrogenase (NADPH) | L-Homoserine + NADP+ ⇌ L-Aspartate 4-semialdehyde + H+ + NADPH | cytosol | 1.1.1.3 | WP_057850551.1 | -
Dihydrodipicolinate synthase | L-Aspartate 4-semialdehyde + Pyruvate → 2,3-Dihydrodipicolinate + H+ + 2 H2O | cytosol | - | WP_057848740.1 or WP_057849349.1 or WP_057850765.1 or WP_057851008.1 or WP_057851318.1 | -
Dihydrodipicolinate reductase (NADPH) | 2,3-Dihydrodipicolinate + H+ + NADPH → NADP+ + 2,3,4,5-Tetrahydrodipicolinate | cytosol | 1.3.1.26 | WP_057849075.1 | -
Tetrahydrodipicolinate succinylase | H2O + Succinyl-CoA + 2,3,4,5-Tetrahydrodipicolinate → CoA + N-Succinyl-2-L-amino-6-oxoheptanedioate | cytosol | 2.3.1.117 | WP_057852527.1 | -
Succinyldiaminopimelate transaminase | 2-Oxoglutarate + N-Succinyl-LL-2,6-diaminoheptanedioate ⇌ L-Glutamate + N-Succinyl-2-L-amino-6-oxoheptanedioate | cytosol | 2.6.1.17 | WP_057849920.1 or WP_057853531.1 or WP_057853748.1 | -
Homoserine kinase | ATP + L-Homoserine → ADP + H+ + O-Phospho-L-homoserine | cytosol | 2.7.1.39 | WP_057854708.1 | -
Threonine synthase | H2O + O-Phospho-L-homoserine → Phosphate + L-Threonine | cytosol | 4.2.3.1 | WP_057848792.1 or WP_057850147.1 | -
Succinyl-diaminopimelate desuccinylase | H2O + N-Succinyl-LL-2,6-diaminoheptanedioate → LL-2,6-Diaminoheptanedioate + Succinate | cytosol | 3.5.1.18 | WP_057851391.1 or WP_057852528.1 | -
Diaminopimelate epimerase | LL-2,6-Diaminoheptanedioate ⇌ Meso-2,6-Diaminoheptanedioate | cytosol | 5.1.1.7 | WP_057852647.1 | -
Diaminopimelate decarboxylase | Meso-2,6-Diaminoheptanedioate + H+ → CO2 + L-Lysine | cytosol | 4.1.1.20 | WP_057854674.1 | -